# ORUFI07G26720 targets (part 6 of 7)

Organism: Oryza rufipogon
Source: PlantRegMap
Method: promoter scan with the factor's binding motif, no further support

Genes with the motif in their promoter, continued:
ORUFI12G15630, ORUFI08G18600, ORUFI01G23850, ORUFI01G12130, ORUFI09G07910, ORUFI11G02440, ORUFI06G30090, ORUFI09G10740, ORUFI05G09290, ORUFI02G36980, EPlORUG00000002614, ORUFI08G12980, ORUFI02G27040, ORUFI06G26670, ORUFI03G14920, ORUFI08G05110, ORUFI12G00760, ORUFI12G14140, ORUFI04G11730, ORUFI01G01080, ORUFI05G26930, ORUFI04G22420, ORUFI02G25490, ORUFI06G13690, ORUFI07G03020,
ORUFI03G10260, ORUFI01G12770, ORUFI01G29960, ORUFI01G23990, ORUFI08G16470, ORUFI05G17770, ORUFI11G15920, ORUFI07G03180, ORUFI07G16580, ORUFI02G21390, ORUFI02G19660, ORUFI05G16870, ORUFI05G00700, ORUFI05G16590, ORUFI07G21210, ORUFI01G27050, ORUFI01G29130, ORUFI08G19530, ORUFI03G13710, ORUFI09G16780, ORUFI12G05130, ORUFI03G04630, ORUFI10G04700, ORUFI08G23120, ORUFI06G28190,
ORUFI03G33900, ORUFI02G09890, ORUFI12G13830, ORUFI03G43090, ORUFI01G35050, ORUFI10G05670, ORUFI07G07430, ORUFI03G12760, ORUFI01G45150, ORUFI08G22340, ORUFI08G25310, ORUFI06G25030, EPlORUG00000000328, ORUFI12G19430, ORUFI01G09610, ORUFI12G11990, ORUFI02G36650, ORUFI04G00820, ORUFI11G08440, ORUFI12G05160, ORUFI08G01400, ORUFI02G33740, ORUFI10G01000, ORUFI02G33750, ORUFI01G21620,
ORUFI04G01720, ORUFI08G22480, ORUFI01G27500, ORUFI03G43320, ORUFI02G20600, ORUFI09G06000, ORUFI04G20390, ORUFI11G23670, ORUFI02G06500, ORUFI08G00140, ORUFI12G21440, ORUFI01G46580, ORUFI05G24690, ORUFI08G10740, ORUFI11G10900, ORUFI12G11250, ORUFI07G05120, ORUFI09G18290, ORUFI10G18110, ORUFI07G02240, ORUFI01G14990, ORUFI05G14890, ORUFI03G14490, ORUFI12G21060, ORUFI03G08620,
ORUFI06G01330, ORUFI08G24980, ORUFI02G33060, ORUFI01G10970, ORUFI07G12300, ORUFI03G41020, ORUFI06G06920, ORUFI09G09010, ORUFI03G37280, ORUFI04G13530, ORUFI05G00250, ORUFI09G20440, ORUFI01G47510, ORUFI01G43210, ORUFI02G35910, ORUFI12G20850, ORUFI04G30730, ORUFI05G23960, ORUFI11G17550, ORUFI03G11630, ORUFI05G06400, ORUFI09G05500, ORUFI02G05550, ORUFI04G15490, ORUFI09G09130,
ORUFI07G11540, EPlORUG00000000805, ORUFI06G09270, ORUFI07G04770, ORUFI06G00530, ORUFI05G21520, ORUFI09G01140, ORUFI01G17500, ORUFI12G02090, ORUFI06G17840, ORUFI03G39280, ORUFI02G25840, ORUFI08G25990, ORUFI05G05240, ORUFI07G12360, ORUFI11G19880, ORUFI07G03220, ORUFI06G21050, ORUFI09G21010, ORUFI01G18100, ORUFI06G26560, ORUFI07G27860, ORUFI03G18880, ORUFI11G06020, ORUFI06G28250,
ORUFI02G37770, ORUFI09G18680, ORUFI01G20480, ORUFI03G15520, ORUFI08G16540, ORUFI04G13490, ORUFI06G21310, ORUFI05G24260, ORUFI05G15040, ORUFI02G00800, ORUFI01G22040, ORUFI10G17880, ORUFI01G44810, ORUFI06G19800, ORUFI01G12620, ORUFI01G46720, ORUFI11G18520, ORUFI07G08880, ORUFI06G25010, ORUFI01G42810, ORUFI07G23750, EPlORUG00000002920, ORUFI06G18200, ORUFI03G04070, ORUFI08G10510,
EPlORUG00000000512, ORUFI05G01780, ORUFI09G15040, ORUFI02G36550, ORUFI01G45700, ORUFI01G18930, ORUFI01G37730, ORUFI02G24970, ORUFI04G21690, ORUFI05G24410, ORUFI12G06960, ORUFI05G15590, ORUFI07G28390, ORUFI07G22250, ORUFI01G48990, ORUFI07G08490, ORUFI09G12130, ORUFI01G39540, ORUFI06G19200, ORUFI03G41710, ORUFI05G30210, ORUFI02G28490, ORUFI02G36460, ORUFI10G16920, ORUFI03G18090,
ORUFI05G15880, ORUFI06G12910, ORUFI04G09310, ORUFI07G17950, ORUFI01G39000, ORUFI03G31150, ORUFI03G17380, ORUFI07G06990, ORUFI06G06360, ORUFI06G22910, ORUFI01G20960, ORUFI11G18320, ORUFI06G14430, ORUFI09G01500, ORUFI06G26000, ORUFI02G12140, ORUFI05G21670, ORUFI01G47660, ORUFI03G12430, ORUFI10G19960, ORUFI10G04500, ORUFI11G04710, ORUFI06G23460, ORUFI05G24750, ORUFI05G21510,
ORUFI02G03870, ORUFI10G14920, ORUFI01G43190, ORUFI04G07200, ORUFI08G26510, ORUFI02G29460, ORUFI01G28340, ORUFI04G20070, ORUFI01G28160, ORUFI09G10380, ORUFI05G26910, ORUFI01G40350, ORUFI02G37820, ORUFI05G28360, ORUFI04G26940, ORUFI03G11220, ORUFI05G25790, ORUFI02G14590, ORUFI04G20510, ORUFI10G10800, ORUFI03G34610, ORUFI05G22270, ORUFI08G15710, ORUFI04G14120, ORUFI08G01570,
ORUFI09G18590, ORUFI06G06530, ORUFI09G13570, ORUFI12G02820, ORUFI11G19960, ORUFI10G18390, ORUFI02G39610, ORUFI08G08840, ORUFI04G04390, ORUFI03G09600, ORUFI08G15600, ORUFI04G25100, ORUFI01G12240, ORUFI06G04620, ORUFI02G03920, ORUFI04G16530, ORUFI05G13810, ORUFI03G42770, ORUFI03G33320, ORUFI08G04030, ORUFI07G12700, ORUFI03G34650, ORUFI01G31650, ORUFI05G02900, ORUFI06G23670,
ORUFI01G06400, ORUFI10G16570, ORUFI11G02830, ORUFI10G07240, ORUFI08G25360, ORUFI12G02260, ORUFI07G10570, ORUFI06G17210, EPlORUG00000003156, ORUFI03G42070, ORUFI05G01910, ORUFI07G05350, ORUFI07G22800, ORUFI04G07050, ORUFI01G43250, ORUFI07G16140, ORUFI01G48280, ORUFI02G29530, ORUFI06G05640, ORUFI04G05960, ORUFI06G29080, ORUFI05G22350, ORUFI09G06920, ORUFI11G06800, ORUFI09G04870,
ORUFI07G13600, ORUFI03G07300, ORUFI12G19880, ORUFI08G22250, ORUFI07G25330, ORUFI11G17040, ORUFI06G22160, ORUFI03G00370, ORUFI07G18300, ORUFI11G06260, ORUFI03G17670, ORUFI09G16310, ORUFI02G03840, ORUFI07G03040, ORUFI01G48480, EPlORUG00000002988, ORUFI10G15020, ORUFI08G23050, ORUFI07G06860, ORUFI05G10990, EPlORUG00000000316, ORUFI03G28710, ORUFI08G23420, ORUFI07G25290, ORUFI05G20760,
ORUFI04G29380, ORUFI01G21360, ORUFI04G02410, ORUFI07G28000, ORUFI04G04840, ORUFI09G14820, ORUFI09G06680, ORUFI09G09210, ORUFI02G08660, ORUFI07G17740, ORUFI04G02930, ORUFI05G18280, ORUFI03G15560, ORUFI10G17100, ORUFI12G13390, ORUFI05G24050, ORUFI04G01390, ORUFI10G19210, ORUFI03G38910, ORUFI10G19270, ORUFI04G19580, ORUFI03G34980, ORUFI05G23560, ORUFI08G04140, ORUFI05G25180,
ORUFI06G30210, ORUFI02G38050, ORUFI03G16610, ORUFI12G22650, ORUFI03G34950, ORUFI03G35500, ORUFI07G05820, ORUFI05G21790, ORUFI07G20790, ORUFI08G23930, ORUFI06G23470, ORUFI02G27960, ORUFI01G22940, ORUFI05G11230, ORUFI02G15790, ORUFI02G34250, ORUFI01G24760, ORUFI01G44600, ORUFI08G10320, ORUFI12G20370, ORUFI03G06180, ORUFI08G15060, ORUFI03G28670, ORUFI09G01660, ORUFI01G00440,
ORUFI08G10580, ORUFI09G10110, ORUFI03G11280, ORUFI07G19340, ORUFI01G02210, ORUFI06G18960, ORUFI12G21240, ORUFI10G18830, ORUFI06G01250, ORUFI09G16990, ORUFI02G29220, ORUFI02G12840, ORUFI04G20040, ORUFI12G15690, EPlORUG00000000675, ORUFI06G04920, ORUFI12G07170, ORUFI03G42150, ORUFI05G30100, ORUFI12G18760, ORUFI06G16220, ORUFI03G26860, ORUFI03G26740, ORUFI01G19120, ORUFI02G36960,
ORUFI06G06730, ORUFI02G22110, ORUFI04G24220, ORUFI08G17650, ORUFI04G29670, EPlORUG00000001840, ORUFI12G08890, ORUFI05G10860, ORUFI12G18090, ORUFI04G16910, ORUFI01G07740, ORUFI01G17340, ORUFI06G26210, ORUFI07G00990, ORUFI02G01410, ORUFI10G09690, ORUFI05G14050, ORUFI08G19570, ORUFI07G11890, ORUFI02G06810, ORUFI07G20050, ORUFI06G27250, ORUFI04G18390, ORUFI06G28660, ORUFI03G24740,
ORUFI07G22960, ORUFI01G46540, ORUFI10G14870, ORUFI04G25610, ORUFI02G24610, ORUFI02G32170, ORUFI02G03630, ORUFI06G09520, ORUFI01G29930, ORUFI10G16850, ORUFI05G18720, ORUFI03G32380, ORUFI05G29930, ORUFI06G10060, ORUFI10G14390, ORUFI01G12080, ORUFI02G07760, ORUFI05G20860, ORUFI07G07760, ORUFI10G16090, ORUFI10G05340, ORUFI03G19790, ORUFI03G20600, ORUFI08G11510, ORUFI12G15060,
ORUFI07G07810, ORUFI01G28310, ORUFI04G15350, ORUFI12G12110, ORUFI02G20550, ORUFI04G28300, ORUFI10G14290, ORUFI12G12080, ORUFI09G10180, ORUFI02G05130, ORUFI06G10940, ORUFI11G22340, ORUFI01G31010, ORUFI02G14580, ORUFI04G02470, ORUFI01G24690, ORUFI01G26930, ORUFI02G14310, ORUFI10G04060, ORUFI12G18330, ORUFI09G13580, ORUFI02G39940, ORUFI02G00560, ORUFI02G09330, ORUFI04G17000,
ORUFI02G39500, ORUFI06G21380, ORUFI06G26900, ORUFI06G29390, ORUFI03G43540, ORUFI03G39270, EPlORUG00000000813, EPlORUG00000001824, ORUFI09G18550, ORUFI04G27850, EPlORUG00000000109, ORUFI04G00120, ORUFI02G17280, ORUFI06G10600, ORUFI11G09170, ORUFI09G15000, ORUFI03G01730, ORUFI02G03060, ORUFI05G02590, ORUFI08G13690, ORUFI03G31400, ORUFI03G31780, ORUFI08G10260, ORUFI08G10900, ORUFI12G03030,
ORUFI08G22020, ORUFI10G09790, EPlORUG00000000482, ORUFI08G02560, ORUFI03G15120, ORUFI08G14930, ORUFI03G35520, ORUFI06G08520, ORUFI11G04580, ORUFI07G17630, ORUFI01G35880, ORUFI06G05710, ORUFI06G13950, ORUFI05G07830, ORUFI02G35440, ORUFI04G19890, ORUFI09G18540, ORUFI03G35840, ORUFI03G30730, ORUFI08G01210, ORUFI05G12730, ORUFI04G23360, ORUFI12G03040, ORUFI03G38160, ORUFI05G04650,
ORUFI03G25690, ORUFI08G22760, EPlORUG00000001736, ORUFI01G15280, ORUFI02G13030, ORUFI12G11340, ORUFI09G11370, ORUFI10G20870, ORUFI01G02570, ORUFI04G26050, ORUFI06G17790, ORUFI02G02550, ORUFI04G21620, ORUFI04G17480, ORUFI04G16810, ORUFI03G22080, ORUFI07G15790, ORUFI07G27310, ORUFI01G03140, ORUFI04G31180, ORUFI02G30990, ORUFI05G28810, ORUFI03G34200, ORUFI02G38840, ORUFI06G01150,
ORUFI02G20130, ORUFI04G20110, ORUFI06G12190, EPlORUG00000002956, ORUFI04G11360, ORUFI07G02210, ORUFI07G10260, ORUFI07G10150, ORUFI01G05320, ORUFI07G10830, ORUFI07G24340, ORUFI01G22780, ORUFI12G20630, ORUFI05G19560, ORUFI05G27340, ORUFI02G33880, ORUFI01G47360, ORUFI09G12360, ORUFI09G16190, ORUFI06G28620, ORUFI06G17190, ORUFI11G17300, ORUFI02G18180, ORUFI01G16530, ORUFI11G05560,
ORUFI12G13680, ORUFI03G32360, ORUFI03G08780, ORUFI12G19290, ORUFI07G06030, ORUFI08G14670, ORUFI07G13800, ORUFI06G21260, ORUFI12G10240, ORUFI06G04110, ORUFI02G12070, ORUFI05G04730, ORUFI09G20040, ORUFI04G08770, ORUFI08G05310, ORUFI01G36490, ORUFI02G11010, ORUFI12G17260, ORUFI06G03020, ORUFI12G20940, ORUFI03G17160, ORUFI08G14560, ORUFI05G24850, ORUFI07G04200, ORUFI10G10210,
ORUFI03G25870, ORUFI07G27620, ORUFI01G38080, ORUFI04G24770, ORUFI06G00870, EPlORUG00000001769, ORUFI04G15850, ORUFI05G30260, ORUFI07G08420, ORUFI06G16060, ORUFI02G03200, ORUFI08G01420, ORUFI03G35600, ORUFI03G40530, ORUFI10G00630, ORUFI09G07250, ORUFI06G24660, ORUFI07G26850, ORUFI04G06060, ORUFI04G16090, ORUFI02G32000, ORUFI06G09450, ORUFI02G02860, ORUFI01G22630, ORUFI02G07130,
ORUFI03G06020, ORUFI05G29920, ORUFI10G01010, ORUFI05G00750, ORUFI02G07880, ORUFI04G19550, ORUFI10G15060, ORUFI02G36060, ORUFI04G10940, ORUFI08G12110, ORUFI03G25140, ORUFI09G05620, ORUFI09G00540, ORUFI06G18350, ORUFI01G12730, ORUFI11G07350, ORUFI01G36880, ORUFI09G14990, ORUFI06G07240, ORUFI09G01310, ORUFI09G02900, ORUFI01G32110, ORUFI02G31750, ORUFI04G05930, ORUFI07G09430,
ORUFI12G06060, ORUFI08G00270, ORUFI04G25280, ORUFI12G18370, ORUFI01G40370, ORUFI05G03090, ORUFI09G05280, ORUFI12G17790, ORUFI09G08220, ORUFI11G00200, ORUFI07G13320, ORUFI06G20150, ORUFI12G07230, ORUFI03G35770, ORUFI01G24450, ORUFI04G13310, ORUFI07G03210, ORUFI02G13870, ORUFI02G21540, ORUFI04G31000, ORUFI04G24270, ORUFI02G29110, ORUFI12G04760, ORUFI03G15700, ORUFI04G28870,
ORUFI03G26320, ORUFI01G03360, ORUFI03G33860, ORUFI02G34980, ORUFI06G14750, ORUFI12G04920, ORUFI01G24610, ORUFI06G07580, ORUFI02G04050, ORUFI02G40100, ORUFI03G11900, ORUFI02G38020, ORUFI10G01130, ORUFI07G21300, ORUFI05G17380, ORUFI03G29160, ORUFI02G24440, ORUFI05G07320, ORUFI04G02960, EPlORUG00000002683, ORUFI07G05600, ORUFI01G04040, ORUFI11G24970, ORUFI02G08540, ORUFI06G18500,
ORUFI01G24670, ORUFI01G11760, ORUFI04G31240, ORUFI08G22390, ORUFI02G08100, ORUFI09G15520, ORUFI04G14500, ORUFI03G37770, ORUFI03G30770, ORUFI03G28920, ORUFI03G22480, ORUFI12G20280, ORUFI02G37460, ORUFI03G09070, ORUFI04G13390, ORUFI05G20970, ORUFI04G16980, ORUFI09G16550, ORUFI03G18160, ORUFI01G42660, ORUFI06G03710, ORUFI10G16980, ORUFI03G25380, ORUFI08G02020, ORUFI02G35310,
ORUFI01G14960, ORUFI10G02920, ORUFI05G01790, ORUFI07G11360, ORUFI08G23910, ORUFI05G26810, ORUFI01G00900, ORUFI04G12680, ORUFI03G37610, ORUFI02G08080, ORUFI07G20800, ORUFI02G20850, ORUFI03G41900, ORUFI03G38170, ORUFI12G03450, ORUFI03G08460, ORUFI05G22240, ORUFI08G06020, ORUFI12G14200, ORUFI08G18770, ORUFI10G01080, ORUFI04G03310, ORUFI02G34840, ORUFI07G21160, ORUFI08G09230,
ORUFI05G12420, ORUFI01G12460, ORUFI07G18880, ORUFI01G35080, ORUFI04G16300, ORUFI11G03400, ORUFI05G14410, ORUFI12G17760, ORUFI04G28860, ORUFI08G01120, ORUFI01G17180, ORUFI07G19550, ORUFI08G03630, ORUFI05G24350, ORUFI11G23990, ORUFI01G35440, ORUFI01G46220, ORUFI05G10340, ORUFI02G30980, ORUFI09G14330, ORUFI01G02830, ORUFI10G19000, ORUFI04G19360, ORUFI09G13160, ORUFI05G14160,
ORUFI03G35310, ORUFI03G14350, ORUFI03G42950, ORUFI06G08320, ORUFI04G17160, ORUFI01G33850, ORUFI12G17700, ORUFI04G22750, ORUFI01G28460, ORUFI10G01750, ORUFI05G07370, ORUFI02G15700, ORUFI02G14860, ORUFI06G02110, ORUFI05G00280, ORUFI10G01070, ORUFI03G04280, ORUFI07G04430, ORUFI07G17130, ORUFI06G12320, ORUFI02G04790, ORUFI01G23810, ORUFI04G13950, ORUFI11G05790, ORUFI06G12300,
ORUFI09G07930, ORUFI06G11000, ORUFI02G00300, ORUFI01G21560, ORUFI11G15260, ORUFI05G02690, ORUFI08G19330, ORUFI05G04250, ORUFI07G01490, EPlORUG00000000318, ORUFI03G28570, ORUFI08G07350, ORUFI07G05540, ORUFI03G03970, ORUFI04G09600, ORUFI06G07070, ORUFI10G07450, ORUFI07G10850, ORUFI11G08370, ORUFI04G02460, ORUFI05G22950, ORUFI11G06470, ORUFI06G18190, ORUFI07G25380, ORUFI09G16260,
ORUFI12G05920, ORUFI04G30370, ORUFI02G26630, ORUFI05G02770, ORUFI02G01860, ORUFI11G03640, ORUFI01G43910, ORUFI08G17160, ORUFI10G10350, ORUFI02G23960, ORUFI05G13100, ORUFI03G28620, ORUFI01G35460, ORUFI09G00580, ORUFI11G16820, ORUFI04G07450, ORUFI08G15560, ORUFI06G24920, ORUFI02G00330, ORUFI10G18040, ORUFI02G08910, ORUFI08G14750, ORUFI08G22890, ORUFI02G17670, ORUFI05G06990,
ORUFI12G01150, ORUFI05G30290, ORUFI02G28000, ORUFI12G04420, ORUFI01G49380, ORUFI07G02640, ORUFI05G15890, ORUFI08G22510, ORUFI04G24030, ORUFI10G11350, ORUFI05G23850, ORUFI04G22150, ORUFI02G02450, ORUFI08G24210, ORUFI04G00030, ORUFI05G03030, EPlORUG00000001419, ORUFI03G18960, ORUFI01G15000, ORUFI04G25210, ORUFI03G36240, ORUFI12G00940, ORUFI11G17400, ORUFI12G20330, ORUFI09G01880,
ORUFI02G21740, ORUFI10G18700, ORUFI04G00150, ORUFI04G30680, ORUFI02G20170, ORUFI01G40870, ORUFI01G17560, EPlORUG00000000311, ORUFI05G01210, ORUFI06G14700, ORUFI04G25200, ORUFI04G30320, ORUFI11G13180, ORUFI07G08560, ORUFI04G20960, ORUFI04G09590, ORUFI01G19370, ORUFI12G19790, ORUFI03G39000, ORUFI01G36350, ORUFI01G22870, ORUFI12G06120, ORUFI02G16330, ORUFI03G34740, ORUFI01G09440,
ORUFI04G23590, ORUFI10G17240, ORUFI10G07600, ORUFI07G16170, ORUFI11G17390, ORUFI06G24870, ORUFI07G12340, ORUFI05G01220, ORUFI02G01760, ORUFI12G05810, ORUFI07G08910, ORUFI01G41430, ORUFI06G28640, ORUFI02G28560, ORUFI06G11430, ORUFI09G03700, ORUFI11G08100, ORUFI03G04100, ORUFI10G02010, ORUFI08G25750, ORUFI06G25270, ORUFI03G10400, ORUFI03G38260, ORUFI08G08430, ORUFI02G08950,
ORUFI08G05710, EPlORUG00000003102, ORUFI04G09780, ORUFI03G36580, ORUFI12G10850, ORUFI08G14540, ORUFI05G18810, ORUFI07G06800, ORUFI11G15120, ORUFI12G00980, ORUFI05G07490, ORUFI08G11690, ORUFI04G13180, ORUFI02G22530, ORUFI11G06400, ORUFI02G36830, ORUFI09G14720, ORUFI08G22930, ORUFI05G02830, ORUFI07G18710, ORUFI08G18900, ORUFI04G16350, ORUFI11G00300, ORUFI07G24780, ORUFI04G22700,
ORUFI09G19120, ORUFI03G42110, ORUFI03G36460, ORUFI04G24420, ORUFI01G09430, ORUFI10G21070, ORUFI08G24390, ORUFI02G06780, ORUFI05G27410, ORUFI03G43160, ORUFI01G05650, ORUFI08G11750, ORUFI10G14650, ORUFI04G21290, ORUFI06G13400, ORUFI02G14720, ORUFI09G08710, ORUFI12G01900, ORUFI01G06390, ORUFI07G04810, ORUFI01G00010, ORUFI11G19370, ORUFI12G14780, ORUFI07G23870, ORUFI08G16860,
ORUFI04G03720, ORUFI06G04170, ORUFI05G17950, ORUFI03G19320, ORUFI02G20720, ORUFI08G17790, ORUFI07G18980, ORUFI07G04490, ORUFI03G09390, ORUFI10G09090, ORUFI01G00940, ORUFI02G36770, ORUFI06G18270, ORUFI04G15790, ORUFI05G05470, ORUFI02G32290, ORUFI04G25360, ORUFI06G11500, ORUFI01G44420, ORUFI08G17180, ORUFI01G23950, ORUFI07G23560, ORUFI08G00190, ORUFI01G37110, ORUFI07G01480,
ORUFI01G13590, ORUFI07G24900, ORUFI06G23230, ORUFI01G45410, ORUFI05G10110, ORUFI06G29280, ORUFI09G20310, ORUFI07G19920, ORUFI02G12760, ORUFI02G26060, ORUFI07G09750, ORUFI02G12130, ORUFI01G40040, ORUFI07G03850, ORUFI04G01310, ORUFI08G04220, ORUFI03G17390, ORUFI05G20070, ORUFI07G01380, ORUFI03G23060, ORUFI01G01350, ORUFI03G39660, ORUFI10G09510, ORUFI11G01200, ORUFI03G22360,
ORUFI10G11090, ORUFI09G20370, ORUFI03G30650, ORUFI01G06070, ORUFI12G03200, ORUFI02G34540, ORUFI02G20260, ORUFI03G20920, ORUFI12G13260, ORUFI01G06150, ORUFI06G14190, ORUFI03G07530, ORUFI10G02100, ORUFI05G16010, ORUFI02G23890, ORUFI07G02870, ORUFI12G00270, ORUFI06G23360, ORUFI03G11990, ORUFI06G07650, ORUFI01G20360, ORUFI02G34950, ORUFI01G24200, ORUFI09G19540, ORUFI10G02490,
EPlORUG00000002732, ORUFI06G21070, ORUFI03G31000, EPlORUG00000003069, ORUFI04G17150, ORUFI09G02370, ORUFI03G33020, ORUFI01G25550, ORUFI02G38120, ORUFI02G13820, ORUFI01G05760, ORUFI09G03710, ORUFI06G09680, ORUFI04G29830, ORUFI02G37910, ORUFI04G15090, ORUFI02G02880, ORUFI07G25600, ORUFI07G10700, ORUFI09G06330, ORUFI07G03480, ORUFI01G48220, ORUFI11G02790, ORUFI08G03650, ORUFI09G07350,
ORUFI04G30230, ORUFI01G36130, ORUFI09G02830, ORUFI12G06090, ORUFI02G25050, ORUFI03G05680, ORUFI03G35580, ORUFI12G07780, ORUFI08G08510, ORUFI02G13250, ORUFI06G09190, ORUFI07G12210, ORUFI11G00140, ORUFI03G41920, ORUFI06G11060, ORUFI02G13120, EPlORUG00000000574, ORUFI01G25280, ORUFI09G07880, ORUFI01G09550, ORUFI01G24740, ORUFI02G40170, ORUFI02G20610, ORUFI04G27910, ORUFI03G03960,
ORUFI05G16710, ORUFI05G18070, ORUFI05G09120, ORUFI11G09940, ORUFI11G13900, ORUFI01G28300, ORUFI03G17590, ORUFI10G12250, ORUFI02G14370, ORUFI10G09380, ORUFI07G11230, ORUFI09G06360, ORUFI03G17360, ORUFI06G28710, ORUFI05G17550, ORUFI02G13510, ORUFI11G13430, ORUFI03G19920, ORUFI07G24440, ORUFI01G04000, ORUFI12G05040, ORUFI09G14950, ORUFI03G34690, EPlORUG00000000037, ORUFI11G16220,
ORUFI12G04060, ORUFI06G04460, ORUFI12G03380, ORUFI03G19350, ORUFI06G24990, ORUFI04G26520, ORUFI02G20360, ORUFI11G01660, ORUFI01G44460, EPlORUG00000000455, ORUFI02G36640, ORUFI03G43180, ORUFI07G11320, ORUFI06G21440, ORUFI10G13850, ORUFI08G16220, ORUFI02G25240, ORUFI11G21970, ORUFI03G01910, ORUFI09G11680, ORUFI06G03350, ORUFI02G26770, ORUFI05G20650, ORUFI08G14760, ORUFI11G25430,
ORUFI04G23560, ORUFI11G09600, ORUFI12G08570, EPlORUG00000002558, ORUFI10G11790, ORUFI09G10810, ORUFI03G38620, ORUFI04G14600, ORUFI08G26070, ORUFI03G01220, ORUFI01G13440, ORUFI08G21140, ORUFI10G13300, ORUFI10G12920, ORUFI12G14390, ORUFI11G19190, ORUFI07G00600, ORUFI07G24480, ORUFI03G00270, ORUFI11G15290, ORUFI12G11170, ORUFI05G25460, ORUFI10G02410, ORUFI01G41610, ORUFI08G18400,
ORUFI01G40760, ORUFI01G35920, ORUFI04G31610, ORUFI05G00690, ORUFI06G08020, ORUFI03G23670, ORUFI09G20920, ORUFI09G11540, ORUFI01G48600, ORUFI03G40560, ORUFI09G08780, ORUFI05G16400, ORUFI06G21080, ORUFI06G08000, ORUFI01G09280, ORUFI08G22990, ORUFI02G03140, ORUFI04G30870, ORUFI10G12260, ORUFI05G07780, ORUFI01G02850, ORUFI09G03330, ORUFI03G04320, ORUFI06G01410, ORUFI09G14860,
ORUFI05G02740, ORUFI03G07510, ORUFI11G18820, ORUFI03G29810, ORUFI06G02090, ORUFI01G11380, ORUFI04G08910, ORUFI04G28340, ORUFI02G37370, ORUFI01G25430, ORUFI12G02980, ORUFI07G23710, ORUFI12G10820, ORUFI08G05580, ORUFI12G11830, ORUFI01G31380, ORUFI11G19940, ORUFI06G19780, ORUFI10G02610, ORUFI07G23630, ORUFI03G09130, ORUFI06G16620, ORUFI04G01440, ORUFI06G27570, ORUFI08G24710,
ORUFI06G12700, ORUFI09G10310, ORUFI01G48820, ORUFI03G00820, ORUFI02G16500, ORUFI01G20650, ORUFI04G01850, ORUFI12G13570, ORUFI12G16490, ORUFI07G06600, ORUFI06G11600, ORUFI01G21130, ORUFI11G18400, ORUFI02G33680, ORUFI03G36490, ORUFI09G18520, ORUFI12G04330, ORUFI08G00070, ORUFI03G21980, ORUFI06G02050, ORUFI01G26170, ORUFI11G04760, ORUFI03G19950, ORUFI03G17490, ORUFI06G11800,
ORUFI03G23150, ORUFI11G13420, ORUFI03G41510, ORUFI02G05860, ORUFI09G21200, ORUFI01G17570, ORUFI06G01540, ORUFI12G18640, ORUFI03G08570, ORUFI05G28610, ORUFI05G21050, ORUFI02G16660, ORUFI07G19730, ORUFI03G15210, ORUFI07G10820, ORUFI11G03470, ORUFI05G01110, ORUFI08G09770, ORUFI07G17820, ORUFI02G29900, ORUFI05G10230, ORUFI03G18780, ORUFI08G16110, ORUFI12G06590, ORUFI10G00240,
ORUFI03G31900, ORUFI07G25050, ORUFI01G36530, ORUFI07G15360, ORUFI10G02350, ORUFI05G01800, ORUFI04G13710, ORUFI03G05240, ORUFI11G19500, ORUFI02G25990, ORUFI02G30820, ORUFI01G31100, ORUFI05G27730, ORUFI09G06220, ORUFI04G00240, ORUFI11G12310, ORUFI07G02350, ORUFI03G06480, ORUFI12G04210, ORUFI04G31020, ORUFI02G02820, ORUFI08G03930, ORUFI07G07220, ORUFI09G12510, ORUFI08G20090,
ORUFI07G09780, ORUFI12G14280, ORUFI07G10070, ORUFI04G20490, ORUFI08G14900, ORUFI01G40340, ORUFI11G03070, ORUFI01G34570, ORUFI03G25990, ORUFI04G19910, ORUFI02G33430, ORUFI12G06600, ORUFI01G45730, ORUFI01G03010, ORUFI02G30920, ORUFI02G33920, ORUFI07G19420, ORUFI11G04210, ORUFI06G20610, ORUFI07G22920, ORUFI05G26850, ORUFI05G00350, ORUFI03G23300, ORUFI06G27050, ORUFI02G05660,
ORUFI12G16500, ORUFI11G23960, ORUFI03G05540, ORUFI10G07230, ORUFI08G22940, ORUFI04G19110, ORUFI03G01200, ORUFI11G25080, ORUFI08G07620, ORUFI12G04600, ORUFI06G15140, ORUFI12G09590, ORUFI11G09140, ORUFI03G40700, ORUFI11G01300, ORUFI12G11800, ORUFI03G36090, ORUFI05G01140, ORUFI05G30280, ORUFI12G02340, ORUFI02G23720, ORUFI02G15500, ORUFI07G09180, ORUFI06G13910, ORUFI07G06770,
ORUFI10G10320, ORUFI07G06260, ORUFI03G13460, ORUFI01G26520, ORUFI02G07570, ORUFI12G19310, ORUFI03G22630, ORUFI03G37930, ORUFI06G19650, ORUFI09G18490, ORUFI07G27410, ORUFI02G24510, ORUFI07G11210, ORUFI02G32250, ORUFI07G07830, ORUFI10G12230, ORUFI08G05900, ORUFI06G04020, ORUFI02G07550, ORUFI03G20720, ORUFI09G16870, ORUFI01G42300, ORUFI11G18780, ORUFI08G01180, ORUFI05G11190,
ORUFI01G02590, ORUFI09G03450, ORUFI11G09070, ORUFI01G23000, ORUFI04G07480, ORUFI06G25770, ORUFI08G02930, ORUFI11G17510, ORUFI01G00380, ORUFI01G24430, ORUFI05G00880, ORUFI05G01740, ORUFI01G22700, ORUFI01G43780, ORUFI08G02980, ORUFI01G05080, ORUFI03G14290, EPlORUG00000002936, ORUFI01G38280, ORUFI02G04100, ORUFI09G19230, ORUFI10G13940, ORUFI01G43490, ORUFI02G29410, ORUFI01G15510,
ORUFI05G08130, ORUFI09G04920, ORUFI09G00520, ORUFI10G04650, ORUFI03G03160, ORUFI10G04950, ORUFI06G07190, ORUFI07G16940, ORUFI01G32120, ORUFI07G19800, ORUFI04G18930, ORUFI06G29230, ORUFI03G35380, ORUFI05G11660, ORUFI06G26170, ORUFI09G16330, ORUFI12G01010, ORUFI06G06710, ORUFI05G23520, ORUFI07G18490, ORUFI03G20290, ORUFI07G14090, ORUFI01G12530, ORUFI10G19680, ORUFI07G23070,
ORUFI02G00150, ORUFI06G07230, ORUFI04G12470, ORUFI03G33710, ORUFI08G19210, ORUFI02G26750, ORUFI02G16240, ORUFI11G18640, ORUFI01G35790, ORUFI03G03060, ORUFI08G17560, ORUFI02G24840, ORUFI01G28170, ORUFI02G03540, ORUFI11G01700, ORUFI12G14860, ORUFI12G09850, ORUFI08G14700, ORUFI04G11600, ORUFI07G13830, ORUFI01G10850, ORUFI05G21340, ORUFI09G12450, ORUFI09G16460, ORUFI02G20940,
EPlORUG00000000370, ORUFI02G38710, ORUFI04G31370, ORUFI07G22240, ORUFI01G33110, ORUFI05G04240, ORUFI10G08920, ORUFI07G12770, ORUFI10G16420, ORUFI01G24400, ORUFI07G22550, ORUFI08G23940, ORUFI04G30990, ORUFI03G18430, ORUFI11G18030, ORUFI03G25180, ORUFI01G42710, ORUFI11G21210, ORUFI01G09450, ORUFI09G16520, ORUFI10G04450, ORUFI03G05170, ORUFI05G16170, ORUFI05G15640, ORUFI09G12680,
ORUFI11G22350, ORUFI07G09390, ORUFI03G15140, ORUFI01G14070, ORUFI02G18290, ORUFI12G03490, ORUFI06G25250, ORUFI04G19250, ORUFI03G26650, ORUFI07G06450, ORUFI01G49150, ORUFI02G39090, ORUFI05G09370, ORUFI06G21010, ORUFI09G00930, ORUFI05G14510, ORUFI06G14500, ORUFI02G11150, ORUFI03G17680, ORUFI03G23710, ORUFI05G15010, ORUFI08G17730, ORUFI03G20730, ORUFI12G22590, ORUFI12G21550,
ORUFI10G13050, ORUFI12G05010, ORUFI10G08660, ORUFI02G07640, ORUFI01G45910, ORUFI05G14180, ORUFI11G03900, ORUFI02G19390, EPlORUG00000000322, ORUFI06G07880, ORUFI03G12890, ORUFI08G05500, ORUFI03G29040, ORUFI01G42210, ORUFI01G00330, ORUFI02G25010, ORUFI05G30080, ORUFI05G28570, ORUFI03G17560, ORUFI11G05890, ORUFI09G09340, ORUFI06G22770, ORUFI01G12550, ORUFI08G24110, ORUFI07G21320,
ORUFI03G38980, ORUFI05G21170, ORUFI12G20930, ORUFI04G29070, ORUFI02G12450, ORUFI12G09560, ORUFI01G47840, ORUFI04G18850, ORUFI10G18580, ORUFI08G12120, ORUFI03G29610, ORUFI01G44080, ORUFI05G18500, ORUFI09G11990, ORUFI01G23900, ORUFI01G25580, ORUFI02G34630, ORUFI04G24970, ORUFI01G04980, ORUFI03G35360, ORUFI04G04480, ORUFI07G13930, ORUFI12G20060, ORUFI06G29970, ORUFI02G26740,
ORUFI05G11680, ORUFI07G23150, ORUFI03G23120, ORUFI09G20860, ORUFI03G16390, ORUFI02G01270, ORUFI03G33880, ORUFI10G16170, ORUFI12G08770, ORUFI10G10780, ORUFI03G43340, ORUFI09G17730, ORUFI11G03310, ORUFI03G14550, ORUFI02G12060, ORUFI10G10100, ORUFI08G20460, ORUFI10G15990, ORUFI02G26320, ORUFI12G15970, ORUFI07G06740, ORUFI04G15440, ORUFI05G03760, ORUFI01G24210, ORUFI06G08140,
ORUFI01G07530, ORUFI06G27680, ORUFI07G06820, ORUFI01G48770, ORUFI06G25820, ORUFI10G19690, ORUFI08G03440, ORUFI03G08030, ORUFI04G28070, ORUFI02G21310, ORUFI05G11060, ORUFI01G49300, ORUFI03G08670, ORUFI06G04000, ORUFI01G13340, ORUFI05G05610, ORUFI05G26950, ORUFI08G02800, ORUFI10G20100, ORUFI05G10740, ORUFI01G06120, ORUFI06G01760, ORUFI09G16600, ORUFI07G25480, ORUFI04G19930,
ORUFI07G19130, ORUFI12G05340, ORUFI01G21310, ORUFI03G00010, ORUFI07G22270, ORUFI10G12670, ORUFI03G35060, ORUFI01G45020, ORUFI02G21670, ORUFI04G28770, ORUFI06G05090, ORUFI08G15930, ORUFI07G03100, ORUFI08G24600, ORUFI04G13640, ORUFI05G05810, ORUFI07G20460, ORUFI01G33160, ORUFI05G04070, ORUFI05G02660, ORUFI03G06850, ORUFI07G27060, ORUFI07G25060, ORUFI03G00670, ORUFI10G18710,
ORUFI05G00940, ORUFI11G09890, ORUFI02G17080, ORUFI12G12360, ORUFI11G23850, ORUFI03G37010, ORUFI11G17530, ORUFI10G15220, ORUFI01G27960, ORUFI08G03400, ORUFI03G24350, ORUFI04G18200, ORUFI11G14390, ORUFI01G08380, ORUFI03G27810, ORUFI01G34130, ORUFI05G24720, ORUFI06G24460, ORUFI02G17380, ORUFI08G25390, ORUFI03G31200, ORUFI11G20770, ORUFI04G13380, ORUFI03G39240, ORUFI07G26760,
EPlORUG00000000313, ORUFI05G28860, ORUFI11G11090, ORUFI05G29100, ORUFI02G21530, ORUFI01G22380, ORUFI05G22000, ORUFI04G06070, ORUFI07G14710, EPlORUG00000002664, EPlORUG00000001836, ORUFI01G15800, ORUFI06G07400, ORUFI09G08490, ORUFI01G26720, ORUFI01G28210, ORUFI09G10340, ORUFI12G03900, ORUFI03G08350, ORUFI06G04730, ORUFI11G02460, ORUFI01G10470, ORUFI12G12320, ORUFI08G09100, ORUFI06G02950,
ORUFI09G12790, ORUFI05G18590, ORUFI11G05100, ORUFI01G23400, ORUFI02G32010, ORUFI10G14080, ORUFI10G21100, ORUFI04G23280, ORUFI12G01620, ORUFI10G01800, ORUFI01G06250, ORUFI01G49390, ORUFI11G03560, ORUFI07G16710, ORUFI02G02780, ORUFI06G23020, ORUFI02G32710, ORUFI02G07490, ORUFI01G22160, ORUFI06G13900, ORUFI05G21180, ORUFI03G17470, ORUFI10G15730, ORUFI04G19300, ORUFI02G05030,
ORUFI03G03840, ORUFI01G38150, ORUFI03G22190, ORUFI03G37350, ORUFI01G05260, ORUFI11G21540, ORUFI06G21340, ORUFI07G16730, ORUFI02G07070, ORUFI10G02230, ORUFI09G16160, ORUFI11G03030, ORUFI08G15230, ORUFI05G15080, ORUFI03G17860, ORUFI03G34790, ORUFI03G36500, ORUFI05G03770, ORUFI02G28590, ORUFI07G10910, ORUFI10G03170, ORUFI12G14480, ORUFI05G22450, ORUFI03G38830, ORUFI11G09000,
ORUFI06G27440, ORUFI09G08350, ORUFI12G05350, ORUFI02G29690, ORUFI03G31290, ORUFI07G14020, ORUFI10G08980, ORUFI03G02710, ORUFI10G11060, ORUFI06G06800, ORUFI12G21050, ORUFI08G01440, ORUFI01G02810, ORUFI11G01570, ORUFI01G06460, ORUFI08G00490, ORUFI06G01130, ORUFI05G16500, ORUFI02G23920, ORUFI11G22290, ORUFI03G23760, ORUFI05G23260, ORUFI11G14530, ORUFI05G15580, ORUFI02G29180,
ORUFI04G10780, ORUFI09G13120, ORUFI11G24450, ORUFI03G39710, ORUFI04G06650, ORUFI04G13650, ORUFI06G02460, ORUFI05G22010, ORUFI06G27390, ORUFI01G12430, ORUFI02G12850, ORUFI02G04640, ORUFI05G08010, ORUFI02G17180, ORUFI06G04210, ORUFI12G00490, ORUFI07G23460, ORUFI03G41050, ORUFI01G12020, ORUFI05G03580, ORUFI04G30490, ORUFI04G22650, ORUFI04G00360, ORUFI11G01530, ORUFI11G07380,
ORUFI03G06760, ORUFI06G22310, ORUFI11G18870, ORUFI12G19740, ORUFI12G02490, ORUFI08G12170, ORUFI12G17890, ORUFI07G15640, ORUFI02G35070, ORUFI08G22520, ORUFI05G20100, ORUFI08G23250, ORUFI03G10090, ORUFI02G06010, ORUFI06G18840, ORUFI01G01430, ORUFI10G04000, ORUFI02G14230, ORUFI03G42940, ORUFI11G16740, ORUFI01G31870, ORUFI06G15110, ORUFI06G14280, ORUFI03G33780, ORUFI03G28950,
ORUFI01G33050, ORUFI04G11190, ORUFI01G33280, ORUFI10G00020, ORUFI10G11280, ORUFI08G01940, ORUFI12G07520, ORUFI01G48450, ORUFI02G02330, ORUFI03G19880, ORUFI01G06910, ORUFI09G17870, ORUFI01G29230, ORUFI10G11810, ORUFI08G23350, ORUFI06G03520, ORUFI08G03540, ORUFI07G06200, ORUFI11G00460, ORUFI01G10700, ORUFI12G22070, ORUFI03G33490, ORUFI06G04420, ORUFI10G14540, ORUFI07G27090,
ORUFI02G10110, ORUFI05G03280, ORUFI11G12060, ORUFI03G29170, ORUFI03G20780, ORUFI07G23330, ORUFI12G03100, ORUFI07G19710, ORUFI08G11810, ORUFI06G12790, ORUFI12G17540, ORUFI08G08620, ORUFI05G08100, ORUFI05G11700, ORUFI03G06660, ORUFI02G30670, ORUFI08G10570, ORUFI03G02070, ORUFI07G08950, EPlORUG00000001434, ORUFI03G04680, ORUFI08G03150, EPlORUG00000001029, ORUFI04G30180, ORUFI08G19830,
ORUFI08G20300, ORUFI11G22450, ORUFI02G24330, ORUFI06G23310, ORUFI07G02610, ORUFI11G05820, ORUFI05G27170, ORUFI05G17540, ORUFI06G09570, ORUFI01G31490, ORUFI05G12850, ORUFI04G09580, ORUFI02G01220, ORUFI04G06630, ORUFI12G17480, ORUFI02G02210, ORUFI10G02590, ORUFI11G07260, ORUFI01G08350, ORUFI07G00870, ORUFI04G25760, ORUFI10G13080, EPlORUG00000000374, ORUFI07G03700, ORUFI11G23980,
ORUFI01G41490, ORUFI06G27280, ORUFI03G38320, ORUFI09G17510, ORUFI01G36390, ORUFI02G33360, ORUFI11G18200, ORUFI05G04600, ORUFI03G10550, ORUFI04G09320, ORUFI11G09590, ORUFI02G01690, ORUFI10G13410, EPlORUG00000002753, ORUFI07G20650, ORUFI03G17580, ORUFI05G08470, ORUFI07G19050, ORUFI09G10480, ORUFI04G09410, ORUFI05G27490, ORUFI02G29820, ORUFI10G12710, ORUFI12G22270, ORUFI12G14710,
ORUFI03G24790, ORUFI02G01110, ORUFI10G15970, ORUFI09G05710, ORUFI07G08440, ORUFI01G44240, ORUFI03G32570, ORUFI12G19640, ORUFI04G14220, ORUFI08G04290, ORUFI03G02210, ORUFI02G10990, ORUFI12G12990, ORUFI12G10010, ORUFI09G15610, ORUFI03G32660, ORUFI07G06370, ORUFI05G15240, ORUFI09G19680, ORUFI02G24790, ORUFI06G08440, ORUFI03G38370, ORUFI04G17140, ORUFI02G00940, ORUFI11G00180,
ORUFI07G21010, ORUFI04G32110, ORUFI04G15010, ORUFI12G18140, ORUFI05G16190, ORUFI08G09850, ORUFI10G05270, ORUFI04G22860, ORUFI04G31560, ORUFI11G12250, ORUFI05G02780, ORUFI09G06670, ORUFI05G05910, ORUFI12G04370, ORUFI08G01350, ORUFI03G18530, ORUFI07G14070, ORUFI03G30170, ORUFI02G19970, ORUFI02G00170, ORUFI02G20560, ORUFI08G00380, ORUFI02G31650, ORUFI04G19410, ORUFI02G07740,
ORUFI03G34590, ORUFI06G01320, ORUFI01G16380, ORUFI09G09470, ORUFI01G46770, ORUFI06G10610, ORUFI03G41370, ORUFI06G06780, ORUFI01G09950, ORUFI02G12400, ORUFI08G11300, ORUFI08G01780, ORUFI04G03370, ORUFI05G03830, ORUFI08G16520, ORUFI02G37940, ORUFI06G07560, ORUFI03G23840, ORUFI06G08370, ORUFI03G09950, ORUFI12G14530, ORUFI10G20450, ORUFI08G22580, ORUFI02G02180, ORUFI04G31740,
ORUFI12G05450, ORUFI02G27430, ORUFI11G05260, EPlORUG00000003213, ORUFI08G16420, ORUFI05G11840, ORUFI02G07260, ORUFI06G17490, ORUFI12G03420, ORUFI07G17200, ORUFI06G17390, ORUFI01G05910, ORUFI06G07000, ORUFI03G30150, ORUFI09G12280, ORUFI05G09160, ORUFI09G17420, ORUFI09G18620, ORUFI01G12490, ORUFI06G08030, ORUFI04G05100, ORUFI12G02410, ORUFI01G44090, ORUFI07G04550, ORUFI06G11670
